Organism: Tessaracoccus antarcticus. Proteins placed by automatic annotation (unreviewed entries).

Sub-pathway: 2-oxobutanoate from L-threonine
Step 1 of 1: threonine ammonia-lyase (EC 4.3.1.19). Genes: ilvA (EAX62_06570, A0A3M0GB79)
  L-threonine = 2-oxobutanoate + NH4(+) [RHEA:22108]

Sub-pathway: 2-oxobutanoate from pyruvate
Step 1 of 3: (R)-citramalate synthase (EC 2.3.3.21). Genes: EAX62_12725 (A0A3M0GCV3)
  pyruvate + acetyl-CoA + H2O = (3R)-citramalate + CoA + H(+) [RHEA:19045]

Sub-pathway: L-isoleucine from 2-oxobutanoate
Step 1 of 4: acetolactate synthase (EC 2.2.1.6). Genes: EAX62_12865 (A0A3M0G1Y3), ilvN (EAX62_12860, A0A3M0G1Z4)
  2 pyruvate + H(+) = (2S)-2-acetolactate + CO2 [RHEA:25249]
Step 2 of 4: ketol-acid reductoisomerase (NADP(+)) (EC 1.1.1.86); ketol-acid reductoisomerase [NAD(P)(+)] (EC 1.1.1.383). Genes: ilvC (EAX62_12855, A0A3M0GCX0)
  (2R)-2,3-dihydroxy-3-methylbutanoate + NADP(+) = (2S)-2-acetolactate + NADPH + H(+) [RHEA:22068]
  (2R,3R)-2,3-dihydroxy-3-methylpentanoate + NADP(+) = (S)-2-ethyl-2-hydroxy-3-oxobutanoate + NADPH + H(+) [RHEA:13493]
Step 3 of 4: dihydroxy-acid dehydratase (EC 4.2.1.9). Genes: ilvD (EAX62_12410, A0A3M0G488)
  (2R)-2,3-dihydroxy-3-methylbutanoate = 3-methyl-2-oxobutanoate + H2O [RHEA:24809]
  (2R,3R)-2,3-dihydroxy-3-methylpentanoate = (S)-3-methyl-2-oxopentanoate + H2O [RHEA:27694]
Step 3 of 4: dihydroxy-acid dehydratase (EC 4.2.1.9). Genes: ilvD (EAX62_01340, A0A3M0G8U3)
  (2R,3R)-2,3-dihydroxy-3-methylpentanoate = (S)-3-methyl-2-oxopentanoate + H2O [RHEA:27694]
  (2R)-2,3-dihydroxy-3-methylbutanoate = 3-methyl-2-oxobutanoate + H2O [RHEA:24809]
Step 4 of 4: branched-chain-amino-acid transaminase (EC 2.6.1.42). Genes: EAX62_03180 (A0A3M0GKH6)
  L-valine + 2-oxoglutarate = 3-methyl-2-oxobutanoate + L-glutamate [RHEA:24813]
  L-leucine + 2-oxoglutarate = 4-methyl-2-oxopentanoate + L-glutamate [RHEA:18321]
  L-isoleucine + 2-oxoglutarate = (S)-3-methyl-2-oxopentanoate + L-glutamate [RHEA:24801]

Pathway: L-isoleucine biosynthesis (amino-acid biosynthesis) in Tessaracoccus antarcticus.
